Hopanoid biosynthesis in Gloeothece verrucosa PCC 7822

Class: Secondary metabolite biosynthesis. Proteins placed by automatic annotation (unreviewed entries).

Other members. Genes: Cyan7822_0123 (E0UII0)
